Target: Senp1
Organism: Mus musculus (translated from human by orthology)
Identifier: P59110
Protein name: Sentrin-specific protease 1

Regulation collected from pathway and interaction resources:
1. Signalling regulators without a cited paper, each activates Senp1: Tnf [Wang]; Traf2, Zpr1 [Cui2007, Wang]
2. Binding partners, no direction known: Gab2 [Cui2007, Wang]; Gm49325 [DIP, HINT, HuRI, IntAct, Lit-BM-17; PMID 17099698, 16553580, 17000875, 22878415, 32296183]; Grb10 [Cui2007, Wang]; Grb14 [Cui2007, Wang]; Grb7 [Cui2007, Wang]; Rangap1 [BioGRID, HINT, Lit-BM-17; PMID 21930380, 25027693, 27344494, 27449295, 16553580, 17099698, 25412743]; Sumo1 [DIP, HINT, HuRI, IntAct, Lit-BM-17, SPIKE; PMID 17099698, 15896780, 16553580, 16608850, 16712526, 17000875, 22878415, 30082317, 32296183]; Sumo2 [DIP, HINT, HuRI, IntAct, Lit-BM-17; PMID 17099698, 16553580, 17000875, 22878415, 32296183]; Sumo3 [DIP, HINT, HuRI, IntAct, Lit-BM-17; PMID 17099698, 16553580, 17000875, 22878415, 32296183]